A KEGG organism pathway
Organism: Odobenus rosmarus divergens (Pacific walrus) (Eukaryotes > Animals > Mammals > Carnivora)
Projected from a reference pathway through KEGG orthologs, so not all of it need apply to this organism.

[Interactions and regulation (reference wiring, genes placed by orthology)]
* ZNF76/ZNF143 binds HCFC1.
* ZNF76/ZNF143 is linked to THAP11 (relation type not given).
* HCFC1 induces expression of MMACHC.
* MMAB activates Cob(II)alamin by binding.
* Cobamide coenzyme activates MMUT.
* Cobamide coenzyme binds MMAA.
* MMAA binds MMUT.
* CBLIF binds Cyanocobalamin/Methylcobalamin/Cobamide coenzyme.
* TCN2 binds Cyanocobalamin/Methylcobalamin/Cobamide coenzyme.
* TCN2 binds CD320.
* CD320 binds TCN2.
* TCN2 dissociates from Cyanocobalamin/Methylcobalamin/Cobamide coenzyme.
* Hydroxocobalamin/Cyanocobalamin/Methylcobalamin activates MMACHC by binding.
* Cob(II)alamin binds MMADHC.
* Cob(II)alamin activates MMADHC by binding.
* MMADHC changes state to Cob(II)alamin.
* [Methionine synthase]-cob(II)alamin activates MTRR by binding.

[Genes]
* MTR (101366066): methionine synthase isoform X1 [K00548; EC 2.1.1.13]
* MTRR (101366274): methionine synthase reductase [K00597; EC 1.16.1.8]
* MMAB (101367140): cob(I)yrinic acid a,c-diamide adenosyltransferase, mitochondrial [K00798; EC 2.5.1.17]
* MMUT (101373976): methylmalonyl-CoA mutase, mitochondrial [K01847; EC 5.4.99.2]
* ABCD4 (101372960): ATP-binding cassette sub-family D member 4 isoform X1 [K05678; EC 7.6.2.8]
* CD320 (101379469): CD320 antigen [K06734]
* MMAA (101380253): GTPase [K07588; EC 3.6.5.-]
* PRDX1 (101378742): peroxiredoxin-1 [K13279; EC 1.11.1.24]
* CBLIF (101386362): gastric intrinsic factor [K14615]
* LMBRD1 (101374784): LMBR1 domain-containing protein 1 [K14617]
* MMACHC (101379031): methylmalonic aciduria and homocystinuria type C protein [K14618; EC 1.16.1.6, 2.5.1.151]
* TCN2 (101370795): transcobalamin-2 [K14619]
* HCFC1 (101381881): host cell factor 1 [K14966]
* ZNF76 (101362464): zinc finger protein 76 isoform X1 [K20828]
* ZNF143 (101385555): zinc finger protein 143 isoform X3 [K20828]
* THAP11 (101383520): THAP domain-containing protein 11 [K23211]
* MMADHC (101367155): cobalamin trafficking protein CblD [K26006]

Name of this pathway: Cobalamin transport and metabolism - Odobenus rosmarus divergens (Pacific walrus)
KEGG pathway oro04980
Class: Organismal Systems > Digestive system
